A KEGG organism pathway
Organism: Marinomonas profundi (Prokaryotes > Bacteria > other Gammaproteobacteria > Marinomonas)
Projected from a reference pathway through KEGG orthologs, so not all of it need apply to this organism.

Reaction sequence 1 (genes listed for only part of it):
Step 1: CO2 + D-Ribulose 1,5-bisphosphate => 3-Phospho-D-glycerate. Reaction R00024. No gene is listed for this step.
Step 2: 3-Phospho-D-glycerate => 3-Phospho-D-glyceroyl phosphate. ATP + 3-Phospho-D-glycerate <=> ADP + 3-Phospho-D-glyceroyl phosphate (R01512, EC 2.7.2.3). Catalysed by phosphoglycerate kinase: J8N69_07255.
Step 3: 3-Phospho-D-glyceroyl phosphate => D-Glyceraldehyde 3-phosphate. D-Glyceraldehyde 3-phosphate + Orthophosphate + NAD+ <=> 3-Phospho-D-glyceroyl phosphate + NADH + H+ (R01061, EC 1.2.1.12). Catalysed by glyceraldehyde 3-phosphate dehydrogenase (phosphorylating): J8N69_06225, gap (J8N69_11915).
Step 4: D-Glyceraldehyde 3-phosphate <=> Glycerone phosphate (R01015, EC 5.3.1.1). Catalysed by triosephosphate isomerase (TIM): J8N69_11155.
Step 5: D-Glyceraldehyde 3-phosphate + Glycerone phosphate => D-Fructose 1,6-bisphosphate. D-Fructose 1,6-bisphosphate <=> Glycerone phosphate + D-Glyceraldehyde 3-phosphate (R01068, EC 4.1.2.13). Catalysed by fructose-bisphosphate aldolase, class II: fba (J8N69_07250).
Step 6: D-Fructose 1,6-bisphosphate => D-Fructose 6-phosphate. D-Fructose 1,6-bisphosphate + H2O <=> D-Fructose 6-phosphate + Orthophosphate (R00762, EC 3.1.3.11). Catalysed by fructose-1,6-bisphosphatase I: J8N69_06770.
Step 7: D-Fructose 6-phosphate + D-Glyceraldehyde 3-phosphate <=> D-Erythrose 4-phosphate + D-Xylulose 5-phosphate (R01067, EC 2.2.1.1). Catalysed by transketolase: tkt (J8N69_07265).
Step 8: D-Erythrose 4-phosphate + Glycerone phosphate => Sedoheptulose 1,7-bisphosphate. Sedoheptulose 1,7-bisphosphate <=> Glycerone phosphate + D-Erythrose 4-phosphate (R01829, EC 4.1.2.13). Catalysed by fructose-bisphosphate aldolase, class II: fba.
Step 9: From the product of step 7: D-Erythrose 4-phosphate + D-Fructose 6-phosphate => Sedoheptulose 7-phosphate + D-Glyceraldehyde 3-phosphate. Sedoheptulose 7-phosphate + D-Glyceraldehyde 3-phosphate <=> D-Erythrose 4-phosphate + D-Fructose 6-phosphate (R08575, EC 2.2.1.2). Catalysed by transaldolase: tal (J8N69_15285).
Step 10: From the product of step 8: Sedoheptulose 1,7-bisphosphate => Sedoheptulose 7-phosphate. Reaction R01845. No gene is listed for this step.
Step 11: Sedoheptulose 7-phosphate + D-Glyceraldehyde 3-phosphate <=> D-Ribose 5-phosphate + D-Xylulose 5-phosphate (R01641, EC 2.2.1.1). Catalysed by transketolase: tkt.
Step 12: D-Ribose 5-phosphate <=> D-Ribulose 5-phosphate (R01056, EC 5.3.1.6). Catalysed by ribose 5-phosphate isomerase A: rpiA (J8N69_06760).
Step 13: From the product of step 11: D-Xylulose 5-phosphate => D-Ribulose 5-phosphate. D-Ribulose 5-phosphate <=> D-Xylulose 5-phosphate (R01529, EC 5.1.3.1). Catalysed by ribulose-phosphate 3-epimerase: rpe (J8N69_11335).
Step 14: D-Ribulose 5-phosphate => D-Ribulose 1,5-bisphosphate. Reaction R01523. No gene is listed for this step.

Reaction sequence 2 (genes listed for only part of it):
Step 1: Phosphoenolpyruvate => Oxaloacetate. Orthophosphate + Oxaloacetate <=> H2O + Phosphoenolpyruvate + CO2 (R00345, EC 4.1.1.31). Catalysed by phosphoenolpyruvate carboxylase: ppc (J8N69_01995).
Step 2: Oxaloacetate <=> L-Aspartate. Reaction R00355. No gene is listed for this step.
Step 3: L-Aspartate <=> Oxaloacetate. Reaction R00355. No gene is listed for this step.
Step 4: Oxaloacetate => Phosphoenolpyruvate. ATP + Oxaloacetate <=> ADP + Phosphoenolpyruvate + CO2 (R00341, EC 4.1.1.49). Catalysed by phosphoenolpyruvate carboxykinase (ATP): J8N69_03925.

Further reactions:
  (S)-Malate <=> Pyruvate + CO2. (S)-Malate + NADP+ <=> Pyruvate + CO2 + NADPH + H+ (R00216, EC 1.1.1.40). Catalysed by malate dehydrogenase (oxaloacetate-decarboxylating)(NADP+): J8N69_06620.

This pathway is Carbon fixation in photosynthetic organisms - Marinomonas profundi.
KEGG pathway mprf00710
Class: Metabolism > Energy metabolism
